Organism: Oesophagostomum dentatum. Proteins placed by automatic annotation (unreviewed entries).

Member: purine-nucleoside phosphorylase (EC 2.4.2.1). Genes: OESDEN_11044 (A0A0B1SW32)
  guanosine + phosphate = alpha-D-ribose 1-phosphate + guanine [RHEA:13233]
  inosine + phosphate = alpha-D-ribose 1-phosphate + hypoxanthine [RHEA:27646]
  2'-deoxyguanosine + phosphate = 2-deoxy-alpha-D-ribose 1-phosphate + guanine [RHEA:27738]
  2'-deoxyinosine + phosphate = 2-deoxy-alpha-D-ribose 1-phosphate + hypoxanthine [RHEA:27750]
Member: purine-nucleoside phosphorylase (EC 2.4.2.1). Genes: OESDEN_11045 (A0A0B1T183)
  inosine + phosphate = alpha-D-ribose 1-phosphate + hypoxanthine [RHEA:27646]
  guanosine + phosphate = alpha-D-ribose 1-phosphate + guanine [RHEA:13233]
  2'-deoxyguanosine + phosphate = 2-deoxy-alpha-D-ribose 1-phosphate + guanine [RHEA:27738]
  2'-deoxyinosine + phosphate = 2-deoxy-alpha-D-ribose 1-phosphate + hypoxanthine [RHEA:27750]

Pathway: purine nucleoside salvage (purine metabolism) in Oesophagostomum dentatum.
